One subsystem of AGORA2 Roseburia intestinalis ERR1022474, a genome-scale metabolic model of Roseburia intestinalis ERR1022474, version 2.01: 15 reactions and 10 genes.

- L-aspartate + H2O + O2 -> Hydrogen peroxide + Ammonium + Oxaloacetate in the cytosol. L-aspartate oxidase (EC 1.4.3.16), encoded by ERR1022474.contigs.RAST.CDS.2483. MetaNetX MNXR81763.
- L-aspartate + Fumarate -> H+ + Iminoaspartate + Succinate in the cytosol. L-aspartate oxidase (EC 1.4.3.16), no gene assigned.
- Dihydroxyacetone phosphate + Iminoaspartate -> 2 H2O + phosphate + quinolinate(2-) in the cytosol. quinolinate synthase (EC 4.1.99.-), encoded by ERR1022474.contigs.RAST.CDS.2484. MetaNetX MNXR84092.
- 2 H+ + 5-Phospho-alpha-D-ribose 1-diphosphate + quinolinate(2-) -> CO2 + Nicotinate D-ribonucleotide + Diphosphate in the cytosol. Nicotinate-Nucleotide Diphosphorylase (Carboxylating) (EC 2.4.2.19), encoded by ERR1022474.contigs.RAST.CDS.2482. Rhea 12736; KEGG R03348; MetaNetX MNXR101980.
- ATP + H+ + Nicotinate D-ribonucleotide -> Deamino-NAD+ + Diphosphate in the cytosol. Nicotinate-Nucleotide Adenylyltransferase (EC 2.7.7.1, 2.7.7.18), encoded by ERR1022474.contigs.RAST.CDS.2444. Rhea 22863; KEGG R03005; MetaNetX MNXR101978.
- ATP + Deamino-NAD+ + Ammonium -> AMP + H+ + NAD+ + Diphosphate in the cytosol. NAD synthase (nh3) (EC 6.3.1.5, 6.3.5.1), encoded by ERR1022474.contigs.RAST.CDS.537. Rhea 21191; KEGG R00189; MetaNetX MNXR101897.
- ATP + Deamino-NAD+ + L-glutamine + H2O -> AMP + L-glutamate + H+ + NAD+ + Diphosphate in the cytosol. NAD Synthase (Glutamine-Hydrolysing) (EC 6.3.5.1), encoded by ERR1022474.contigs.RAST.CDS.537. Rhea 24387; KEGG R00257; MetaNetX MNXR97678.
- 5,6-Dimethylbenzimidazole + Nicotinate D-ribonucleotide -> N1-(5-Phospho-alpha-D-ribosyl)-5,6-dimethylbenzimidazole + H+ + Nicotinate in the cytosol. Nicotinate-nucleotide dimethylbenzimidazole phosphoribosyltransferase (EC 2.4.2.21), encoded by ERR1022474.contigs.RAST.CDS.4151. MetaNetX MNXR3837.
- H+ + Nicotinate + 5-Phospho-alpha-D-ribose 1-diphosphate -> Nicotinate D-ribonucleotide + Diphosphate in the cytosol. NAPRTase (EC 2.4.2.11), encoded by ERR1022474.contigs.RAST.CDS.1396. MetaNetX MNXR101910.
- H2O + Nicotinate D-ribonucleotide -> Nicotinate D-ribonucleoside + phosphate in the cytosol. Nicotinate D-Ribonucleotide Phosphohydrolase (EC 3.1.3.-, 3.1.3.5), encoded by ERR1022474.contigs.RAST.CDS.2744. Rhea 30938; KEGG R03346; MetaNetX MNXR102027.
- H+ + Nicotinate + alpha-D-Ribose 1-phosphate <-> Nicotinate D-ribonucleoside + phosphate in the cytosol. nucleotide phosphatase (EC 2.4.2.1), encoded by ERR1022474.contigs.RAST.CDS.3773. MetaNetX MNXR3856.
- L-aspartate + O2 -> Hydrogen peroxide + H+ + Iminoaspartate in the cytosol. L-aspartate oxidase (EC 1.4.3.16), encoded by ERR1022474.contigs.RAST.CDS.2483. MetaNetX MNXR81767.
- ATP + NAD+ -> ADP + H+ + NADP+ in the cytosol. NAD Kinase (EC 2.7.1.23), encoded by ERR1022474.contigs.RAST.CDS.2208. Rhea 18632; KEGG R00104; MetaNetX MNXR101882.
- dTTP + NAD+ -> dTDP + H+ + NADP+ in the cytosol. NAD kinase (dTTP) (EC 2.7.1.23), encoded by ERR1022474.contigs.RAST.CDS.2208. MetaNetX MNXR94325.
- phosphate + N-Ribosylnicotinamide <-> H+ + Nicotinamide + alpha-D-Ribose 1-phosphate in the cytosol. Purine-Nucleoside Phosphorylase (EC 2.4.2.-, 2.4.2.1), encoded by ERR1022474.contigs.RAST.CDS.3773. KEGG R02294; MetaNetX MNXR103048.

Genes: ERR1022474.contigs.RAST.CDS.2483, ERR1022474.contigs.RAST.CDS.2208, ERR1022474.contigs.RAST.CDS.537, ERR1022474.contigs.RAST.CDS.1396, ERR1022474.contigs.RAST.CDS.2444, ERR1022474.contigs.RAST.CDS.4151, ERR1022474.contigs.RAST.CDS.2482, ERR1022474.contigs.RAST.CDS.3773, ERR1022474.contigs.RAST.CDS.2744, ERR1022474.contigs.RAST.CDS.2484

Subsystem: NAD metabolism